Urate degradation in Salisediminibacterium halotolerans

Class: Purine metabolism. Proteins placed by automatic annotation (unreviewed entries).

Sub-pathway: (S)-allantoin from urate
Step 1 of 3: factor independent urate hydroxylase (EC 1.7.3.3). Genes: SAMN05444126_10913 (A0A1H9T6R3)
  urate + O2 + H2O = 5-hydroxyisourate + H2O2 [RHEA:21368]
Step 3 of 3: 2-oxo-4-hydroxy-4-carboxy-5-ureidoimidazoline decarboxylase (EC 4.1.1.97). Genes: SAMN05444126_10914 (A0A1H9T702)
  5-hydroxy-2-oxo-4-ureido-2,5-dihydro-1H-imidazole-5-carboxylate + H(+) = (S)-allantoin + CO2 [RHEA:26301]
